Pathway: Bacterial secretion system - Snodgrassella communis
KEGG pathway scom03070
Organism: Snodgrassella communis (Prokaryotes > Bacteria > Betaproteobacteria > Snodgrassella)
The steps and any description are KEGG's general ones. This genome's genes are matched to them by orthology.
Only part of this genome's gene assignments is listed here.
Class: Environmental Information Processing > Membrane transport

Genes:
  secA (PYG29_03105): preprotein translocase subunit SecA [K03070; EC 7.4.2.8]
  secB (PYG29_01105): protein-export chaperone SecB [K03071]
  secD (PYG29_06570): preprotein translocase subunit SecD [K03072]
  secE (PYG29_01870): preprotein translocase subunit SecE [K03073]
  secF (PYG29_06575): preprotein translocase subunit SecF [K03074]
  secG (PYG29_09965): preprotein translocase subunit SecG [K03075]
  secY (PYG29_02300): preprotein translocase subunit SecY [K03076]
  ffh (PYG29_00770): signal recognition particle protein [K03106; EC 3.6.5.4]
  ftsY (PYG29_01375): fused signal recognition particle receptor [K03110]
  tatA (PYG29_03775): sec-independent protein translocase protein TatA [K03116]
  tatB (PYG29_03780): sec-independent protein translocase protein TatB [K03117]
  tatC (PYG29_03785): sec-independent protein translocase protein TatC [K03118]
  yajC (PYG29_06565): preprotein translocase subunit YajC [K03210]
  yidC (PYG29_10385): YidC/Oxa1 family membrane protein insertase [K03217]
  PYG29_08090: HlyD family type I secretion periplasmic adaptor subunit [K11003]
  PYG29_08085: type I secretion system permease/ATPase [K11004]
  PYG29_08095: TolC family protein [K12340]
